Folate biosynthesis in Intestinibacillus NTUH-41-i26

Genome GCF_032769475.1 (Clostridia); 3 of 9 orthologous groups present.

- NIF3, GTP cyclohydrolase II (COG0327; EC 3.5.4.16): RX717_RS08495 (WP_107630423.1, 258 aa)
- FolC, Folylpolyglutamate synthase/Dihydrofolate synthase (COG0285; EC 6.3.2.12;EC 6.3.2.17): RX717_RS12410 (WP_107631689.1, 441 aa)
- FolA, Dihydrofolate reductase (COG0262; EC 1.5.1.3): RX717_RS02530 (WP_054327481.1, 175 aa)
Not found in this genome: FolE (COG0302), FolE2 (COG1469), PhoA (COG1785), FolB (COG1539), FolK (COG0801), FolP (COG0294)
